A KEGG organism pathway
Organism: Emydura macquarii macquarii (eastern short-necked turtle) (Eukaryotes > Animals > Reptiles > Testudines)
Projected from a reference pathway through KEGG orthologs, so not all of it need apply to this organism.
Only part of this genome's gene assignments is listed here.

## Reaction sequence 1
1) (Gal)2 (GlcA)1 (Xyl)1 (Ser)1 => (Gal)2 (GalNAc)1 (GlcA)1 (Xyl)1 (Ser)1. UDP-N-acetyl-D-galactosamine + G00157 <=> UDP + G00158 (R05929, EC 2.4.1.174). Catalysed by chondroitin sulfate N-acetylgalactosaminyltransferase 1/2: CSGALNACT2 (137147612), CSGALNACT1 (137158930).
2) (Gal)2 (GalNAc)1 (GlcA)1 (Xyl)1 (Ser)1 => (Gal)2 (GalNAc)1 (GlcA)2 (Xyl)1 (Ser)1. UDP-D-glucuronate + G00158 <=> UDP + G00159 (R05931, EC 2.4.1.226). Catalysed by chondroitin polymerizing factor: CHPF (137146395).
3) (Gal)2 (GalNAc)1 (GlcA)2 (Xyl)1 (Ser)1 => (Gal)2 (GalNAc)2 (GlcA)2 (Xyl)1 (Ser)1. UDP-N-acetyl-D-galactosamine + G00159 <=> UDP + G00160 (R05932, EC 2.4.1.175). Catalysed by chondroitin polymerizing factor: CHPF.

## Reaction sequence 2 (genes listed for only part of it)
1) [Protein]-L-serine => (Xyl)1 (Ser)1. UDP-D-xylose + [Protein]-L-serine <=> UDP + G00154 (R05925, EC 2.4.2.26). Catalysed by protein xylosyltransferase: XYLT2 (137152673), XYLT1 (137155077).
2) (Xyl)1 (Ser)1 => (Gal)1 (Xyl)1 (Ser)1. UDP-D-galactose + G00154 <=> UDP + G00155 (R05926, EC 2.4.1.133). Catalysed by xylosylprotein 4-beta-galactosyltransferase: B4GALT7 (137144589).
3) (Gal)1 (Xyl)1 (Ser)1 => (Gal)2 (Xyl)1 (Ser)1. Reaction R05927.
4) (Gal)2 (Xyl)1 (Ser)1 => (Gal)2 (GlcA)1 (Xyl)1 (Ser)1. Reaction R05928.

## Further reactions
  Chondroitin <=> Dermatan (R04104, EC 5.1.3.19). Catalysed by chondroitin-glucuronate 5-epimerase: DSEL (137146294), DSE (137152104).

## Other genes on the map
  CHST11 (137145426): chondroitin 4-sulfotransferase 11 [K01017; EC 2.8.2.5]
  CHST3 (137156219): chondroitin 6-sulfotransferase 3 [K01020; EC 2.8.2.17]
  CHST12 (137155270): chondroitin 4-sulfotransferase 12 [K04742; EC 2.8.2.5]
  CHST7 (137160969): chondroitin 6-sulfotransferase 7 [K04743; EC 2.8.2.17]
  CHST13 (137150386): chondroitin 4-sulfotransferase 13 [K07779; EC 2.8.2.5]
  CHST14 (137159553): dermatan 4-sulfotransferase 1 [K08105; EC 2.8.2.35]

This pathway is Glycosaminoglycan biosynthesis - chondroitin sulfate / dermatan sulfate - Emydura macquarii macquarii (eastern short-necked turtle).
KEGG pathway emq00532
Class: Metabolism > Glycan biosynthesis and metabolism

Glycosaminoglycans (GAGs) are linear polysaccharide chains consisting of repeating disaccharide units and form proteglycans by covalently attaching to their core proteins. Chondroitin sulfate (CS) is a glycosaminoglycan with the disaccharide unit of beta-D-galactosamine (GalNAc) and beta-D-glucuronic acid (GlcA), and often modified with ester-linked sulfate at certain positions. Dermatan sulfate (DS) is a modified form of CS, in which a portion of D-glucuronate residues is epimerized to L-iduronates (IdoA). CS and DS are linked to serine residues in core proteins via a linkage tetrasaccharide formed by the transfer of xylose and three more residues. The assembly process of CS is initiated by transferring GalNAc residue to the linkage tetrasaccharide. The polymerization is catalyzed by bifunctional enzymes (chondroitin synthases) possessing both beta 1,3 glucuronosyltransferase and beta 1,4 N-acetylgalactosaminyltransferase activities. Chondroitin polymerization also requires the action of the chondroitin polymerizing factor. There are various O-sulfation patterns in CS and DS, where 4-O sulfation and 6-O sulfation of GalNAc and 2-O-sulfation of the uronic acids (GlcA / IdoA) are mainly found.

## Modules complete in this genome
  Glycosaminoglycan biosynthesis, chondroitin sulfate backbone (M00058)
